Vesicle trafficking > ER export trafficking > protein cargo receptor activities
Davidia involucrata, MapMan bin assignment (PLAZA 5.0)

Identifier: 22.1.2
Parent bin: Vesicle trafficking > ER export trafficking
Child terms with annotated genes: Vesicle trafficking > ER export trafficking > protein cargo receptor activities > P24 GPI-anchor protein cargo receptor complex (15); Vesicle trafficking > ER export trafficking > protein cargo receptor activities > membrane protein cargo receptor (CNIH) (6)

Vesicle trafficking > ER export trafficking > protein cargo receptor activities > P24 GPI-anchor protein cargo receptor complex (15):
- Dinv27335
- Dinv11508
- Dinv21310
- Dinv40868
- Dinv19365
- Dinv33784
- Dinv22501
- Dinv40401
- Dinv14049
- Dinv44579
- Dinv34090
- Dinv24280
- Dinv26594
- Dinv33781
- Dinv16686

Vesicle trafficking > ER export trafficking > protein cargo receptor activities > membrane protein cargo receptor (CNIH) (6):
Dinv18103, Dinv24112, Dinv32380, Dinv37753, Dinv39068, Dinv43713
